1-deoxy-D-xylulose 5-phosphate biosynthesis in Mesotoga infera

Class: Metabolic intermediate biosynthesis. Proteins placed by automatic annotation (unreviewed entries).

Sub-pathway: 1-deoxy-D-xylulose 5-phosphate from D-glyceraldehyde 3-phosphate and pyruvate
Step 1 of 1: 1-deoxy-D-xylulose-5-phosphate synthase (EC 2.2.1.7). Genes: dxs (MESINF_0177, A0A7Z7PQC5)
  D-glyceraldehyde 3-phosphate + pyruvate + H(+) = 1-deoxy-D-xylulose 5-phosphate + CO2 [RHEA:12605]
